AMP biosynthesis via salvage pathway in Enterococcus plantarum

Class: Purine metabolism. Proteins placed by automatic annotation (unreviewed entries).

Sub-pathway: AMP from ADP
Step 1 of 1: adenylate kinase (EC 2.7.4.3). Genes: adk (CI088_12530, A0A2W3YTQ4)
  AMP + ATP = 2 ADP [RHEA:12973]

Sub-pathway: AMP from adenine
Step 1 of 1: adenine phosphoribosyltransferase (EC 2.4.2.7). Genes: apt (CI088_03320, A0A2W3Z8S6)
  AMP + diphosphate = 5-phospho-alpha-D-ribose 1-diphosphate + adenine [RHEA:16609]
